Glycerol degradation via glycerol kinase pathway in Tenacibaculum jejuense

Class: Polyol metabolism. Proteins placed by automatic annotation (unreviewed entries).

Sub-pathway: sn-glycerol 3-phosphate from glycerol
Step 1 of 1: glycerol kinase (EC 2.7.1.30); glycerol-3-phosphate dehydrogenase (EC 1.1.5.3). Genes: glpKD (TJEJU_3930, A0A238UEH7)
  glycerol + ATP = sn-glycerol 3-phosphate + ADP + H(+) [RHEA:21644]
  a quinone + sn-glycerol 3-phosphate = dihydroxyacetone phosphate + a quinol [RHEA:18977]
